L-arginine biosynthesis in Acidovorax carolinensis

Class: Amino-acid biosynthesis. Proteins placed by automatic annotation (unreviewed entries).

Sub-pathway: N(2)-acetyl-L-ornithine from L-glutamate
Step 1 of 4: amino-acid N-acetyltransferase (EC 2.3.1.1). Genes: argA (CBP34_10560, A0A240U3P3)
  L-glutamate + acetyl-CoA = N-acetyl-L-glutamate + CoA + H(+) [RHEA:24292]
Step 1 of 4: amino-acid N-acetyltransferase (EC 2.3.1.1); glutamate N-acetyltransferase (EC 2.3.1.35). Genes: argJ (CBP34_15875, A0A240U4S1), argJ (CBP36_15500, A0A240UG08)
  L-glutamate + acetyl-CoA = N-acetyl-L-glutamate + CoA + H(+) [RHEA:24292]
  N(2)-acetyl-L-ornithine + L-glutamate = N-acetyl-L-glutamate + L-ornithine [RHEA:15349]
Step 2 of 4: acetylglutamate kinase (EC 2.7.2.8). Genes: argB (CBP34_02660, A0A240TPU7), argB (CBP36_03095, A0A240U8Y5)
  N-acetyl-L-glutamate + ATP = N-acetyl-L-glutamyl 5-phosphate + ADP [RHEA:14629]
Step 3 of 4: N-acetyl-gamma-glutamyl-phosphate reductase (EC 1.2.1.38). Genes: argC (CBP34_18555, A0A240U608), argC (CBP36_18730, A0A240UHS7)
  N-acetyl-L-glutamate 5-semialdehyde + phosphate + NADP(+) = N-acetyl-L-glutamyl 5-phosphate + NADPH + H(+) [RHEA:21588]
Step 4 of 4: acetylornithine transaminase (EC 2.6.1.11). Genes: argD (CBP34_04780, A0A240U186), argD (CBP36_05245, A0A240UA30)
  N(2)-acetyl-L-ornithine + 2-oxoglutarate = N-acetyl-L-glutamate 5-semialdehyde + L-glutamate [RHEA:18049]

Sub-pathway: carbamoyl phosphate from bicarbonate
Step 1 of 1: carbamoyl-phosphate synthase (glutamine-hydrolyzing) (EC 6.3.5.5). Genes: carA (CBP34_12830, A0A240TTB1), carA (CBP36_12940, A0A240UF26)
  hydrogencarbonate + L-glutamine + 2 ATP + H2O = carbamoyl phosphate + L-glutamate + 2 ADP + phosphate + 2 H(+) [RHEA:18633]
  L-glutamine + H2O = L-glutamate + NH4(+) [RHEA:15889]
Step 1 of 1: carbamoyl-phosphate synthase (glutamine-hydrolyzing) (EC 6.3.5.5); carbamoyl-phosphate synthase (ammonia) (EC 6.3.4.16). Genes: carB (CBP34_12825, A0A240TUJ6), carB (CBP36_12935, A0A240UEZ9)
  hydrogencarbonate + L-glutamine + 2 ATP + H2O = carbamoyl phosphate + L-glutamate + 2 ADP + phosphate + 2 H(+) [RHEA:18633]
  hydrogencarbonate + NH4(+) + 2 ATP = carbamoyl phosphate + 2 ADP + phosphate + 2 H(+) [RHEA:18029]

Sub-pathway: L-arginine from L-ornithine and carbamoyl phosphate
Step 1 of 3: ornithine carbamoyltransferase (EC 2.1.3.3). Genes: CBP34_04775 (A0A240TZR5), CBP36_05240 (A0A240UB57)
  carbamoyl phosphate + L-ornithine = L-citrulline + phosphate + H(+) [RHEA:19513]
Step 2 of 3: argininosuccinate synthase (EC 6.3.4.5). Genes: argG (CBP34_11930, A0A240U4B5), argG (CBP36_12285, A0A240UER4)
  L-citrulline + L-aspartate + ATP = 2-(N(omega)-L-arginino)succinate + AMP + diphosphate + H(+) [RHEA:10932]
Step 3 of 3: argininosuccinate lyase (EC 4.3.2.1). Genes: argH (CBP36_14510, A0A240UFR4)
  2-(N(omega)-L-arginino)succinate = fumarate + L-arginine [RHEA:24020]

Not placed at a step:
Other members. Genes: argA (CBP36_10725, A0ACD6B1C8)
